# Protein modification > acetylation > NatA/NatE N-terminal acetylase complexes > shared auxiliary component NAA15

Organism: Beta vulgaris subsp. vulgaris
Source: MapMan bin assignment (MapMan store resource 534)

Genes assigned to this bin (1):
- bv9_220530_kjew

Identifier: 18.2.1.3
Parent bin: Protein modification > acetylation > NatA/NatE N-terminal acetylase complexes
